# Naphthalene degradation - Tetragenococcus koreensis
KEGG pathway tkr00626
Organism: Tetragenococcus koreensis (Prokaryotes > Bacteria > Bacilli > Tetragenococcus)
Projected from a reference pathway through KEGG orthologs, so not all of it need apply to this organism.
Class: Metabolism > Xenobiotics biodegradation and metabolism

[Reactions]
1-Hydroxymethylnaphthalene => 1-Naphthaldehyde. 1-Hydroxymethylnaphthalene + NAD+ <=> 1-Naphthaldehyde + NADH + H+ (R06917, EC 1.1.1.1). Catalysed by acetaldehyde dehydrogenase / alcohol dehydrogenase: C7K43_12175.
(2-Naphthyl)methanol => 2-Naphthaldehyde. (2-Naphthyl)methanol + NAD+ <=> 2-Naphthaldehyde + NADH + H+ (R06927, EC 1.1.1.1). Catalysed by acetaldehyde dehydrogenase / alcohol dehydrogenase: C7K43_12175.
